# Integrated stress response (ISR) signaling pathway - Chryseobacterium manosquense
KEGG pathway cmaq04156
Organism: Chryseobacterium manosquense (Prokaryotes > Bacteria > Bacteroidota > Chryseobacterium)
Projected from a reference pathway through KEGG orthologs, so not all of it need apply to this organism.
Only part of this genome's gene assignments is listed here.
Class: Cellular Processes > Cell growth and death

[Genes]
dnaK (H0S70_08030): molecular chaperone DnaK [K04043]
groL (H0S70_12615): chaperonin GroEL [K04077; EC 5.6.1.7]
htpG (H0S70_12470): molecular chaperone HtpG [K04079]
